Folate biosynthesis - Pseudomonas imrae
KEGG pathway pim00790
Organism: Pseudomonas imrae (Prokaryotes > Bacteria > other Gammaproteobacteria > Pseudomonas)
Projected from a reference pathway through KEGG orthologs, so not all of it need apply to this organism.
Only part of this genome's gene assignments is listed here.
Class: Metabolism > Metabolism of cofactors and vitamins

PreQ1 biosynthesis, GTP => 7-Aminomethyl-7-deazaguanine (module M00988, complete in this genome)
Step 1: GTP => Formamidopyrimidine nucleoside triphosphate. GTP + H2O <=> Formamidopyrimidine nucleoside triphosphate (R00428, EC 3.5.4.16). Catalysed by GTP cyclohydrolase IA: folE (OQ460_05510), folE (OQ460_09130); GTP cyclohydrolase IB: folE2 (OQ460_00625).
Step 2: Formamidopyrimidine nucleoside triphosphate => 2,5-Diaminopyrimidine nucleoside triphosphate. Formamidopyrimidine nucleoside triphosphate + H2O <=> 2,5-Diaminopyrimidine nucleoside triphosphate + Formate (R05046, EC 3.5.4.16). Catalysed by GTP cyclohydrolase IA: folE; GTP cyclohydrolase IB: folE2.
Step 3: 2,5-Diaminopyrimidine nucleoside triphosphate <=> 2,5-Diamino-6-(5'-triphosphoryl-3',4'-trihydroxy-2'-oxopentyl)-amino-4-oxopyrimidine (R05048, EC 3.5.4.16). Catalysed by GTP cyclohydrolase IA: folE; GTP cyclohydrolase IB: folE2.
Step 4: 2,5-Diamino-6-(5'-triphosphoryl-3',4'-trihydroxy-2'-oxopentyl)-amino-4-oxopyrimidine => 7,8-Dihydroneopterin 3'-triphosphate. 7,8-Dihydroneopterin 3'-triphosphate + H2O <=> 2,5-Diamino-6-(5'-triphosphoryl-3',4'-trihydroxy-2'-oxopentyl)-amino-4-oxopyrimidine (R04639, EC 3.5.4.16). Catalysed by GTP cyclohydrolase IA: folE; GTP cyclohydrolase IB: folE2.
Step 5: 7,8-Dihydroneopterin 3'-triphosphate => 6-Carboxy-5,6,7,8-tetrahydropterin. 7,8-Dihydroneopterin 3'-triphosphate + H2O <=> 6-Carboxy-5,6,7,8-tetrahydropterin + Acetaldehyde + Triphosphate (R09959, EC 4.1.2.50). Catalysed by 6-pyruvoyltetrahydropterin/6-carboxytetrahydropterin synthase: queD (OQ460_15885).
Step 6: 6-Carboxy-5,6,7,8-tetrahydropterin => 7-Carboxy-7-carbaguanine. 6-Carboxy-5,6,7,8-tetrahydropterin <=> 7-Carboxy-7-carbaguanine + Ammonia (R10002, EC 4.3.99.3). Catalysed by 7-carboxy-7-deazaguanine synthase: queE (OQ460_06715).
Step 7: 7-Carboxy-7-carbaguanine => 7-Cyano-7-carbaguanine. 2 ATP + Ammonia + 7-Carboxy-7-carbaguanine <=> 2 AMP + 2 Diphosphate + 7-Cyano-7-carbaguanine (R09978, EC 6.3.4.20). Catalysed by 7-cyano-7-deazaguanine synthase: queC (OQ460_06720).
Step 8: 7-Cyano-7-carbaguanine => 7-Aminomethyl-7-carbaguanine. 7-Aminomethyl-7-carbaguanine + 2 NADP+ <=> 7-Cyano-7-carbaguanine + 2 NADPH + 2 H+ (R07605, EC 1.7.1.13). Catalysed by 7-cyano-7-deazaguanine reductase: queF (OQ460_17390).

Further reactions
7,8-Dihydroneopterin => 6-(Hydroxymethyl)-7,8-dihydropterin. 7,8-Dihydroneopterin <=> Glycolaldehyde + 6-(Hydroxymethyl)-7,8-dihydropterin (R03504, EC 4.1.2.25). Catalysed by 7,8-dihydroneopterin aldolase/epimerase/oxygenase: folB (OQ460_23060).
6-(Hydroxymethyl)-7,8-dihydropterin => 6-Hydroxymethyl-7,8-dihydropterin diphosphate. ATP + 6-(Hydroxymethyl)-7,8-dihydropterin <=> AMP + 6-Hydroxymethyl-7,8-dihydropterin diphosphate (R03503, EC 2.7.6.3). Catalysed by 2-amino-4-hydroxy-6-hydroxymethyldihydropteridine diphosphokinase: folK (OQ460_04835), folK (OQ460_23055).
6-(Hydroxymethyl)-7,8-dihydropterin => Dihydropteroate. 6-(Hydroxymethyl)-7,8-dihydropterin + 4-Aminobenzoate <=> Dihydropteroate + H2O (R03066, EC 2.5.1.15). Catalysed by dihydropteroate synthase: folP (OQ460_04730).
6-Hydroxymethyl-7,8-dihydropterin diphosphate => Dihydropteroate. 6-Hydroxymethyl-7,8-dihydropterin diphosphate + 4-Aminobenzoate <=> Diphosphate + Dihydropteroate (R03067, EC 2.5.1.15). Catalysed by dihydropteroate synthase: folP.
Dihydrofolate <=> Tetrahydrofolate. Tetrahydrofolate + NAD+ <=> Dihydrofolate + NADH + H+ (R00936, EC 1.5.1.3). Catalysed by dihydromonapterin reductase / dihydrofolate reductase: folM (OQ460_05515).
Dihydrofolate <=> Tetrahydrofolate. Tetrahydrofolate + NADP+ <=> Dihydrofolate + NADPH + H+ (R00939, EC 1.5.1.3). Catalysed by dihydromonapterin reductase / dihydrofolate reductase: folM.
GTP => 2,5-Diamino-6-(5-phospho-D-ribosylamino)pyrimidin-4(3H)-one. GTP + 4 H2O <=> Formate + 2,5-Diamino-6-(5-phospho-D-ribosylamino)pyrimidin-4(3H)-one + 2 Orthophosphate (R00425, EC 3.5.4.25). Catalysed by GTP cyclohydrolase II: ribA (OQ460_22410); 3,4-dihydroxy 2-butanone 4-phosphate synthase / GTP cyclohydrolase II: ribBA (OQ460_22435).
7,8-Dihydroneopterin 3'-triphosphate => 6-Pyruvoyltetrahydropterin. 7,8-Dihydroneopterin 3'-triphosphate <=> 6-Pyruvoyltetrahydropterin + Triphosphate (R04286, EC 4.2.3.12). Catalysed by 6-pyruvoyltetrahydropterin/6-carboxytetrahydropterin synthase: queD.
(8S)-3',8-Cyclo-7,8-dihydroguanosine 5'-triphosphate => Precursor Z. (8S)-3',8-Cyclo-7,8-dihydroguanosine 5'-triphosphate + H2O <=> Precursor Z + Diphosphate (R11372, EC 4.6.1.17). Catalysed by cyclic pyranopterin monophosphate synthase: moaC (OQ460_20580).
Precursor Z => Molybdopterin. Precursor Z + 2 Thiocarboxy-[sulfur-carrier protein] <=> Molybdopterin + 2 Sulfur-carrier protein (R09395, EC 2.8.1.12). Catalysed by molybdopterin synthase catalytic subunit: moaE (OQ460_20570).
Molybdopterin => Adenylated molybdopterin. ATP + Molybdopterin <=> Diphosphate + Adenylated molybdopterin (R09726, EC 2.7.7.75). Catalysed by molybdopterin adenylyltransferase: moaB (OQ460_09840), moaB (OQ460_13830).
7,8-Dihydroneopterin 3'-triphosphate <=> 7,8-Dihydromonapterin 3'-triphosphate (R11082, EC 5.1.99.7). Catalysed by D-erythro-7,8-dihydroneopterin triphosphate epimerase: folX (OQ460_05505).
7,8-Dihydroneopterin => 7,8-Dihydroxanthopterin. 7,8-Dihydroneopterin + Oxygen <=> 7,8-Dihydroxanthopterin + Formate + Glycolaldehyde (R11037, EC 1.13.11.81). Catalysed by 7,8-dihydroneopterin aldolase/epimerase/oxygenase: folB.
7,8-Dihydroneopterin <=> 7,8-Dihydromonapterin (R11073, EC 5.1.99.8). Catalysed by 7,8-dihydroneopterin aldolase/epimerase/oxygenase: folB.
7,8-Dihydromonapterin => 5,6,7,8-Tetrahydromonapterin. 5,6,7,8-Tetrahydromonapterin + NADP+ <=> 7,8-Dihydromonapterin + NADPH + H+ (R11019, EC 1.5.1.50). Catalysed by dihydromonapterin reductase / dihydrofolate reductase: folM.
Tetrahydrobiopterin => 4a-Hydroxytetrahydrobiopterin. L-Phenylalanine + Tetrahydrobiopterin + Oxygen <=> L-Tyrosine + 4a-Hydroxytetrahydrobiopterin (R07211, EC 1.14.16.1). Catalysed by phenylalanine-4-hydroxylase: phhA (OQ460_17970).
Chorismate => 4-Amino-4-deoxychorismate. Chorismate + L-Glutamine <=> 4-Amino-4-deoxychorismate + L-Glutamate (R01716, EC 2.6.1.85). Catalysed by para-aminobenzoate synthetase component I: pabB (OQ460_08110).
4-Amino-4-deoxychorismate => 4-Aminobenzoate. 4-Amino-4-deoxychorismate <=> 4-Aminobenzoate + Pyruvate (R05553, EC 4.1.3.38). Catalysed by 4-amino-4-deoxychorismate lyase: pabC (OQ460_07845).

Modules complete in this genome
PreQ1 biosynthesis, GTP => 7-Aminomethyl-7-deazaguanine (M00988)
